AGORA2 Enterococcus massiliensis DSM 100308: Cholesterol metabolism
Organism: Enterococcus massiliensis DSM 100308
4 reactions and 3 genes.

- Dimethylallyl diphosphate + Isopentenyl diphosphate => Geranyl diphosphate + Diphosphate in the cytosol. Dimethylallyltranstransferase (EC 2.5.1.1), no gene assigned.
- Geranyl diphosphate + Isopentenyl diphosphate => Farnesyl diphosphate + Diphosphate in the cytosol. Geranyltranstransferase (EC 2.5.1.10), encoded by BN1875_RS10930.
- Farnesyl diphosphate + Isopentenyl diphosphate => Diphosphate + trans,trans,cis-Geranylgeranyl diphosphate in the cytosol. Farnesyltranstransferase (Trans, Trans, Cis-Geranylgeranyl Diphosphate-Generating) (EC 2.5.1.-), encoded by BN1875_RS01355.
- CoA + (R)-mevalonate + 2 NADP+ <=> 2 H+ + Hydroxymethylglutaryl-CoA + 2 NADPH in the cytosol. (R)-Mevalonate:NADP+ Oxidoreductase (Coa Acylating) (EC 1.1.1.34), encoded by BN1875_RS13450.